Organism: Mycena indigotica. Proteins placed by automatic annotation (unreviewed entries).

Sub-pathway: myo-inositol from D-glucose 6-phosphate
Step 1 of 2: inositol-3-phosphate synthase (EC 5.5.1.4). Genes: MIND_00235800 (A0A8H6WEU9)
  D-glucose 6-phosphate = 1D-myo-inositol 3-phosphate [RHEA:10716]
Step 2 of 2: inositol-phosphate phosphatase (EC 3.1.3.25). Genes: MIND_00507800 (A0A8H6SXF6)
  a myo-inositol phosphate + H2O = myo-inositol + phosphate [RHEA:24056]

Pathway: myo-inositol biosynthesis (polyol metabolism) in Mycena indigotica.
